EMBL GEMs Caldanaerobacter subterraneus subsp tengcongensis MB4: Reactions with no subsystem
Organism: Caldanaerobacter subterraneus subsp tengcongensis MB4
17 reactions and 12 genes.

reaction | equation | compartment | EC | gene rule | PMID
Alcohol dehydrogenase (ethanol, NADP) | Acetaldehyde + H+ + NADPH => Ethanol + NADP+ | cytosol | 1.1.1.71 | WP_011025098.1 | -
Arsenate reductase (thioredoxin) | Arsenate + Reduced thioredoxin => Arsenite + H2O + Oxidized thioredoxin | cytosol | 1.20.4.4 | WP_011025373.1 | -
Cystathionine b synthase | L-Homocysteine + L-Serine => H2O + L Cystathionine | cytosol | - | - | -
Cystathionine g lyase | H2O + L Cystathionine => 2-Oxobutanoate + L-Cysteine + Ammonium | cytosol | - | WP_011025811.1 | -
Cysteine lyase (nadph) | L-Cysteine + H+ + NADPH => L-Alanine + Hydrogen sulfide + NADP+ | cytosol | - | WP_009610963.1 | -
Biomass reaction | 0.000215957 10-Formyltetrahydrofolate + 0.497466 L-Alanine + 0.000215957 S-Adenosyl-L-methionine + 0.286451 L-Arginine + 0.233442 L-Asparagine + 0.233442 L-Aspartate + 52.4155 ATP + 0.00504062 Calcium + 0.00504062 Chloride + 0.000557809 CoA + 9.68419e-05 Co2+ + 0.129292 CTP + 0.000686609 Cu2+ + 0.0886878 L-Cysteine + 0.0253397 DATP + 0.0261638 DCTP + 0.0261638 DGTP + 0.0253397 DTTP + 0.000215957 FAD + 0.00650293 Fe2+ + 0.00756142 Fe3+ + 0.254849 L-Glutamine + 0.254849 L-Glutamate + 0.59329 Glycine + 0.208303 GTP + 47.0666 H2O + 0.0917461 L-Histidine + 0.281354 L-Isoleucine + 0.189029 Potassium + 0.436303 L-Leucine + 0.332324 L-Lysine + 0.148832 L-Methionine + 0.00840103 Magnesium + 0.000215957 5,10-Methylenetetrahydrofolate + 0.000669178 Mn2+ + 9.68419e-05 Menaquinol 8 + 0.00177318 NAD+ + 0.000432883 NADP+ + 0.179414 L-Phenylalanine + 0.214074 L-Proline + 0.000215957 Pyridoxal 5'-phosphate + 0.000215957 Riboflavin + 0.208977 L-Serine + 0.004201 Sulfate + 0.000215957 5,6,7,8-Tetrahydrofolate + 0.000215957 Thiamine diphosphate + 0.245675 L-Threonine + 0.0550478 L-Tryptophan + 0.133541 L-Tyrosine + 0.0968419 Undecaprenyl-diphospho-N-acetylmuramoyl-(N-acetylglucosamine)-L-ala-D-glu-meso-2,6-diaminopimeloyl-D-ala-D-ala + 0.139553 UTP + 0.409798 L-Valine + 0.000330231 Zinc => 52.2462 ADP + 52.2462 H+ + 52.242 Phosphate + 0.749462 Diphosphate | cytosol | - | - | -
SCYSSL | 2 Reduced glutathione + S-Sulfo-L-cysteine <=> L-Cysteine + Oxidized glutathione + H+ + Sulfite | cytosol | - | - | -
3 hydroxyacyl CoA dehydratase  3 hydroxydodecanoyl CoA | (S)-3-Hydroxydodecanoyl-CoA <=> H2O + Trans Dodec 2 enoyl CoA | cytosol | - | - | -
Glutaredoxin reductase | Glutaredoxin (oxidized) + 2 Reduced glutathione => Glutaredoxin (reduced) + Oxidized glutathione | cytosol | 1.8.4.2 | WP_022587862.1 | -
3 hydroxyacyl CoA dehydrogenase  acetoacetyl CoA | Acetoacetyl-CoA + H+ + NADH <=> NAD+ + S 3 Hydroxybutyryl CoA | cytosol | - | WP_011024971.1 | -
3 hydroxyacyl CoA dehydratase  3 hydroxybutanoyl CoA | S 3 Hydroxybutyryl CoA <=> Crotonoyl-CoA + H2O | cytosol | - | - | -
2-hydroxyhepta-2,4-diene-1,7-dioate isomerase | 2-Hydroxyhepta-2-4-dienedioate <=> 2-Oxohept-3-ene-1,7-dioate | cytosol | - | - | -
IMP cyclohydrolase | 5-Formamido-1-(5-phospho-D-ribosyl)imidazole-4-carboxamide => H2O + IMP | cytosol | 3.5.4.10 | WP_011025007.1 | -
NADH oxidase | H+ + NADH + O2 => Hydrogen peroxide + NAD+ | cytosol | 1.6.3.3 | WP_011026126.1 and WP_011026127.1 | -
Phosphoglycerate kinase | 3-Phospho-D-glyceroyl phosphate + ADP <=> 3-Phospho-D-glycerate + ATP | cytosol | - | WP_011025957.1 | -
Ferredoxin : nadp reductase | H+ + NADH + 2 NADP+ + Ferredoxin (reduced form 4:2) => NAD+ + 2 NADPH + Ferredoxin (oxidized form 4:2) | cytosol | - | WP_011024987.1 | -
Pyruvate synthase | CoA + Pyruvate + Ferredoxin (oxidized form 4:2) <=> Acetyl-CoA + CO2 + H+ + Ferredoxin (reduced form 4:2) | cytosol | - | WP_011024883.1 | -

Genes: WP_011025098.1, WP_011025373.1, WP_009610963.1, WP_011025811.1, WP_011024987.1, WP_022587862.1, WP_011024971.1, WP_011025007.1, WP_011026126.1, WP_011026127.1, WP_011025957.1, WP_011024883.1